Pyrimidine synthesis in Bacteroides thetaiotaomicron ERR2221312
Subsystem of AGORA2 Bacteroides thetaiotaomicron ERR2221312, a genome-scale metabolic model of Bacteroides thetaiotaomicron ERR2221312, version 2.01. It holds 12 reactions and 19 genes.

1. Carbamoyl-Phosphate Synthase (Glutamine-Hydrolysing) (CBPS), EC 6.3.5.5
   2 ATP + L-glutamine + Water + Bicarbonate -> 2 ADP + Carbamoyl phosphate + L-glutamate + 2 proton + hydrogenphosphate  (cytosol)
   Genes: ERR2221312.contigs.RAST.CDS.3396 and (ERR2221312.contigs.RAST.CDS.3671 or ERR2221312.contigs.RAST.CDS.3397)

2. aspartate carbamoyltransferase (ASPCT), EC 2.1.3.2
   L-aspartate + Carbamoyl phosphate -> N-Carbamoyl-L-aspartate + proton + hydrogenphosphate  (cytosol)
   Genes: ERR2221312.contigs.RAST.CDS.3004 or ERR2221312.contigs.RAST.CDS.3005

3. Dihydroorotase (DHORTS), EC 3.5.2.3
   (S)-dihydroorotate + Water <-> N-Carbamoyl-L-aspartate + proton  (cytosol)
   Genes: ERR2221312.contigs.RAST.CDS.5157

4. CTP Synthase (Glutamine) (CTPS2), EC 6.3.4.2
   ATP + L-glutamine + Water + UTP -> ADP + CTP + L-glutamate + 2 proton + hydrogenphosphate  (cytosol)
   Genes: ERR2221312.contigs.RAST.CDS.3441

5. dihydoorotic acid dehydrogenase (quinone8) (DHORD2), EC 1.3.5.2
   (S)-dihydroorotate + Ubiquinone-8 -> Orotate + Ubiquinol-8  (cytosol)
   Genes: (ERR2221312.contigs.RAST.CDS.1266 and ERR2221312.contigs.RAST.CDS.1265) or ERR2221312.contigs.RAST.CDS.1416

6. Orotidine-5-phosphate pyrophosphate phosphoribosyltransferase (OROTPT), EC 2.4.2.10
   Orotate + 5-Phospho-alpha-D-ribose 1-diphosphate -> Orotidine 5-phosphate + Diphosphate  (cytosol)
   Genes: ERR2221312.contigs.RAST.CDS.988

7. Orotidine-5-Phosphate Decarboxylase (OMPDC), EC 4.1.1.23
   proton + Orotidine 5-phosphate -> Carbon dioxide + UMP  (cytosol)
   Genes: ERR2221312.contigs.RAST.CDS.836

8. dihydroorotic acid (menaquinone-8) (DHORD5), EC 1.3.5.2
   (S)-dihydroorotate + Menaquinone 8 -> Menaquinol 8 + Orotate  (cytosol)
   Genes: (ERR2221312.contigs.RAST.CDS.1265 and ERR2221312.contigs.RAST.CDS.1266) or ERR2221312.contigs.RAST.CDS.1416

9. Uridine Kinase (ATP:Uridine) (URIK1), EC 2.7.1.213, 2.7.1.48
   ATP + Uridine -> ADP + proton + UMP  (cytosol)
   Genes: ERR2221312.contigs.RAST.CDS.5105 or ERR2221312.contigs.RAST.CDS.1732

10. uridine kinase (GTP:Uridine) (URIK2), EC 2.7.1.48
   GTP + Uridine -> GDP + proton + UMP  (cytosol)
   Genes: ERR2221312.contigs.RAST.CDS.5105 or ERR2221312.contigs.RAST.CDS.1732

11. uridine kinase (ITP:Uridine) (URIK3), EC 2.7.1.48
   ITP(3-) + Uridine -> proton + IDP(3-) + UMP  (cytosol)
   Genes: ERR2221312.contigs.RAST.CDS.1732 or ERR2221312.contigs.RAST.CDS.5105

12. yUMP synthetase (YUMPS), EC 4.2.1.70
   alpha-D-Ribose 5-phosphate + uracil <-> Water + Pseudouridine 5-phosphate  (cytosol)
   Genes: (ERR2221312.contigs.RAST.CDS.3736 and ERR2221312.contigs.RAST.CDS.866) or (unknown gene and ERR2221312.contigs.RAST.CDS.4515 and unknown gene and ERR2221312.contigs.RAST.CDS.3666 and ERR2221312.contigs.RAST.CDS.968 and unknown gene)

Genes: ERR2221312.contigs.RAST.CDS.3004, ERR2221312.contigs.RAST.CDS.3005, ERR2221312.contigs.RAST.CDS.3396, ERR2221312.contigs.RAST.CDS.3671, ERR2221312.contigs.RAST.CDS.3397, ERR2221312.contigs.RAST.CDS.3441, ERR2221312.contigs.RAST.CDS.1266, ERR2221312.contigs.RAST.CDS.1265, ERR2221312.contigs.RAST.CDS.1416, ERR2221312.contigs.RAST.CDS.5157, ERR2221312.contigs.RAST.CDS.836, ERR2221312.contigs.RAST.CDS.988, ERR2221312.contigs.RAST.CDS.5105, ERR2221312.contigs.RAST.CDS.1732, ERR2221312.contigs.RAST.CDS.3736, ERR2221312.contigs.RAST.CDS.866, ERR2221312.contigs.RAST.CDS.4515, ERR2221312.contigs.RAST.CDS.3666, ERR2221312.contigs.RAST.CDS.968